A KEGG organism pathway
Organism: Corynebacterium resistens (Prokaryotes > Bacteria > Actinomycetota > Corynebacterium)
Projected from a reference pathway through KEGG orthologs, so not all of it need apply to this organism.

[Reactions]
  Anthraniloyl-CoA => 2-Methylquinolin-4-ol. Anthraniloyl-CoA + 2 Malonyl-CoA <=> 2-Methylquinolin-4-ol + 3 CO2 + 3 CoA (R12049, EC 2.3.1.-). Catalysed by acyl carrier protein: CRES_0709.
  O-Phospho-L-serine => N-[(2S)-2-Amino-2-carboxyethyl]-L-glutamate. O-Phospho-L-serine + L-Glutamate <=> N-[(2S)-2-Amino-2-carboxyethyl]-L-glutamate + Orthophosphate (R11705, EC 2.5.1.140). Catalysed by N-(2-amino-2-carboxyethyl)-L-glutamate synthase: cysM (CRES_0051).

Name of this pathway: Biosynthesis of various antibiotics - Corynebacterium resistens
KEGG pathway crd00998
Class: Metabolism > Biosynthesis of other secondary metabolites
